# RNA biosynthesis > RNA polymerase II-dependent transcription > transcription elongation > SPT6-IWS1 transcription elongation complex > component IWS1

Organism: Chenopodium quinoa
Source: MapMan bin assignment (PLAZA 5.0)

Genes assigned to this bin (2):
- AUR62015204
- AUR62017667

Identifier: 15.3.5.4.2
Parent bin: RNA biosynthesis > RNA polymerase II-dependent transcription > transcription elongation > SPT6-IWS1 transcription elongation complex
